Transferases: transferring nitrogenous groups (EC 2.6) in the metabolic network seed_Opt243277_1 of Vibrio cholerae serotype O1 (strain ATCC 39315 / El Tor Inaba N16961)

- O-Phospho-4-hydroxy-L-threonine:2-oxoglutarate aminotransferase (rxn03445): 2-oxoglutarate + 4-(phosphooxy)-L-threonine <=> (R)-3-hydroxy-2-oxo-4-phosphooxybutanoate + L-glutamate [cytoplasm]. Genes: peg.4131. EC 2.6.1.52
- N-Succinyl-L-2,6-diaminoheptanedioate:2-oxoglutarate amino-transferase (rxn03087): 2-oxoglutarate + N-succinyl-(2S,6S)-2,6-diaminopimelate <=> (S)-2-succinylamino-6-oxoheptanedioate + L-glutamate [cytoplasm]. Genes: peg.2587. EC 2.6.1.17
- N2-succinyl-L-ornithine:2-oxoglutarate 5-aminotransferase (rxn02944): N(2)-succinyl-L-ornithine + 2-oxoglutarate <=> N-succinyl-L-glutamate 5-semialdehyde + L-glutamate [cytoplasm]. Genes: peg.2587. EC 2.6.1.81
- L-Serine:pyruvate aminotransferase (rxn00422): L-alanine + 3-hydroxypyruvate <=> pyruvate + L-serine [cytoplasm]. Genes: peg.387. EC 2.6.1.51
- L-Valine:pyruvate aminotransferase (rxn00904): L-alanine + 3-methyl-2-oxobutanoate <=> L-valine + pyruvate [cytoplasm]. Genes: peg.19. EC 2.6.1.66
- pyridoxine 5'-phosphate synthase (rxn04070): 3-amino-2-oxopropyl phosphate + 1-deoxy-D-xylulose 5-phosphate => H(+) + pyridoxine 5'-phosphate + phosphate + 2 H2O [cytoplasm]. Genes: peg.2428. EC 2.6.99.2
- L-Phenylalanine:2-oxoglutarate aminotransferase (rxn00493): 2-oxoglutarate + L-phenylalanine <=> 3-phenylpyruvate + L-glutamate [cytoplasm]. Genes: peg.1120. EC 2.6.1.1, 2.6.1.42, 2.6.1.57, 2.6.1.9
- L-tyrosine:2-oxoglutarate aminotransferase (rxn00527): 2-oxoglutarate + L-tyrosine <=> 3-(4-hydroxyphenyl)pyruvate + L-glutamate [cytoplasm]. Genes: peg.1120. EC 2.6.1.1, 2.6.1.5, 2.6.1.57, 2.6.1.9
- L-glutamine:D-fructose-6-phosphate isomerase (deaminating) (rxn00555): beta-D-fructose 6-phosphate + L-glutamine <=> alpha-D-glucosamine 6-phosphate + L-glutamate [cytoplasm]. Genes: peg.482. EC 2.6.1.16
- 4-Hydroxy-L-glutamate:2-oxoglutarate aminotransferase (rxn02339): 4-hydroxy-2-oxoglutarate + L-glutamate <=> 2-oxoglutarate + (4S)-4-hydroxy-L-glutamate [cytoplasm]. Genes: peg.1279 or peg.3245. EC 2.6.1.23
- S-Adenosyl-L-methionine:8-amino-7-oxononanoate aminotransferase (rxn02312): (7R,8S)-7,8-diammoniononanoate + S-adenosyl-4-methylsulfanyl-2-oxobutanoate <=> S-adenosyl-L-methionine + (8S)-8-amino-7-oxononanoate [cytoplasm]. Genes: peg.1097. EC 2.6.1.62
- 3-Phosphoserine:2-oxoglutarate aminotransferase (rxn02914): O-phospho-L-serine + 2-oxoglutarate <=> 3-phosphooxypyruvate + L-glutamate [cytoplasm]. Genes: peg.4131. EC 2.6.1.52
- L-Isoleucine:2-oxoglutarate aminotransferase (rxn01575): (S)-3-methyl-2-oxopentanoate + L-glutamate <=> L-isoleucine + 2-oxoglutarate [cytoplasm]. Genes: peg.4193. EC 2.6.1.42
- L-Aspartate:2-oxoglutarate aminotransferase (rxn00260): L-aspartate + 2-oxoglutarate <=> oxaloacetate + L-glutamate [cytoplasm]. Genes: peg.1279 or peg.3245. EC 2.6.1.1
- L-Leucine:2-oxoglutarate aminotransferase (rxn00806): L-leucine + 2-oxoglutarate <=> 4-methyl-2-oxopentanoate + L-glutamate [cytoplasm]. Genes: peg.4193. EC 2.6.1.42
- N2-Acetyl-L-ornithine:2-oxoglutarate aminotransferase (rxn01637): N-acetyl-L-glutamate 5-semialdehyde + L-glutamate <=> 2-oxoglutarate + N(2)-acetyl-L-ornithine [cytoplasm]. Genes: peg.2587. EC 2.6.1.11
- chorismate:L-glutamine aminotransferase (rxn01257): 4-amino-4-deoxychorismate + L-glutamate <=> chorismate + L-glutamine [cytoplasm]. Genes: peg.1159 or peg.1289 or peg.2588. EC 2.6.1.85
- (2-Aminoethyl)phosphonate:pyruvate aminotransferase (rxn02900): L-alanine + phosphonoacetaldehyde <=> (2-aminoethyl)phosphonate + pyruvate [cytoplasm]. Genes: peg.3334. EC 2.6.1.37
- L-Alanine:glyoxylate aminotransferase (rxn00272): L-alanine + glyoxylate <=> pyruvate + glycine [cytoplasm]. Genes: peg.387. EC 2.6.1.44
- 5-Amino-2-oxopentanoate:2-oxoglutarate aminotransferase (rxn02320): 2-oxoglutarate + L-histidinol phosphate <=> 3-(imidazol-4-yl)-2-oxopropyl phosphate + L-glutamate [cytoplasm]. Genes: peg.1120. EC 2.6.1.9
- L-Valine:2-oxoglutarate aminotransferase (rxn00903): L-valine + 2-oxoglutarate <=> 3-methyl-2-oxobutanoate + L-glutamate [cytoplasm]. Genes: peg.4193. EC 2.6.1.42
